Organism: Brassica napus
Source: MapMan bin assignment (PLAZA 5.0)

Genes assigned to this bin (8):
A03p24090, A05p40190, A06p17480, A07p42650, C03p28680, C05p20300, C05p59270, C06p51240

MapMan bin: Enzyme classification > EC_5 isomerases > EC_5.4 intramolecular transferase
Identifier: 50.5.4
Parent bin: Enzyme classification > EC_5 isomerases
